N(7)-methylguanine-tRNA biosynthesis in Candidatus Thiothrix singaporensis

Class: tRNA modification. Proteins placed by automatic annotation (unreviewed entries).

Member: tRNA (guanine(46)-N(7))-methyltransferase (EC 2.1.1.33). Genes: trmB (HZT40_20205, A0A7L6AWM8)
  guanosine(46) in tRNA + S-adenosyl-L-methionine = N(7)-methylguanosine(46) in tRNA + S-adenosyl-L-homocysteine [RHEA:42708]
